Organism: Solanum tuberosum
Source: MapMan bin assignment (Mercator4 v7, UniTato)

Genes assigned to this bin (1):
- Soltu.DM.11G002920

MapMan bin: 19 > 2 > 2 > 10 > 4 > 3
Identifier: 19.2.2.10.4.3
Parent bin: 19 > 2 > 2 > 10 > 4
